Stxbp5
Organism: Mus musculus (translated from human by orthology)
Evidence: text mining, prediction, high-throughput screens or automatic expansion of pathway diagrams; not curated as such by hand
Identifier: D3Z079

Text-mined or predicted regulation:
Transcription factors without a cited paper, each regulates transcription of Stxbp5: Arid3a, Arnt, Atf1, Atf7, Bach1, Cebpb, Cebpd, Cebpg, Creb3, Crem, E2f5, Erg, Etv1, Fosl1, Fosl2, Foxj2, Foxk2, Foxo1, Gata1, Gm28047, Hinfp, Hmbox1, Ikzf1, Irf1, Jun, Junb, Jund, Mafb, Maff, Mafg, Mafk, Mynn, Ncoa1, Nfe2, Nfe2l1, Nfe2l2, Nfkb1, Nfkb2, Nfya, Nr1h2, Nr2c2, Nr2f2, Nr5a2, Otx2, Pax6, Pbx2, Pdx1, Pknox1, Pou4f2, Rela, Runx1, Runx2, Setdb1, Six2, Smad1, Smad5, Sox10, Spi1, Tal1, Tbp, Tcf12, Tead2, Tead4, Tfdp1, Yy1, Zeb2, Zfp384, Znf24, Znf318, Znf639 [ReMap, DoRothEA confidence D]; Cebpa, Fos, Gata2, Gata3, Mitf [PAZAR, ReMap, DoRothEA confidence B]; Ctcf, E2f1, E2f4, Egr1, Esr1, Ets1, Foxa1, Sox2, Stat1, Tfap2c, Tp53 [PAZAR, DoRothEA confidence D]; Hnf4a [HOCOMOCO, PAZAR, DoRothEA confidence C]; Irf9, Lyl1, Meis2, Tcf7l2 [HOCOMOCO, ReMap, DoRothEA confidence C]; Sox6, Zfp644 [ARACNe-GTEx, ReMap, DoRothEA confidence C]